Organism: Glycine soja

Inferred computationally, by protein orthology, from the curated rice pathway; names of forms and residue numbers follow that pathway's proteins.

Steps, following the curated links (steps without a link are placed after those that make their inputs):

Step 1. UDP-glucose + 2 NAD+ + H2O -->UDP-glucuronate + 2 NADH + 2 H+
Reaction: UDP-Glc + 2 NAD+ + H2O -> UDP-GlcA + 2 H+ + 2 NADH
Takes place in: cytosol
Catalyst: Homologues of UGD1, UDP-glucose 6-dehydrogenase activity (EC 1.1.1.22)
Where:
  UDP-Glc = UDP-alpha-D-glucose(2-)
  UDP-GlcA = UDP-alpha-D-glucuronate(3-)
  Homologues of UGD1 = any of LOC114395932, LOC114422691, LOC114411947, LOC114382397, LOC114411818, LOC114400269, LOC114392613, LOC114387222

Step 2. Transport of UDP-glucuronate from cyt to golgi lumen
Reaction: UDP-GlcA [cytosol] -> UDP-GlcA [Golgi lumen]
Catalyst: Homologues of UUAT1 [Golgi membrane], UDP-glucuronate transmembrane transporter activity
Where:
  Homologues of UUAT1 = any of LOC114398816, LOC114423575, LOC114406273, LOC114384985, LOC114396611, LOC114382126, LOC114415454, LOC114395034

Step 3. UDP-D-glucuronate + H+ -->UDP-D-xylose + CO2
Reaction: H+ + UDP-GlcA -> UDP-Xyl + CO2
Takes place in: Golgi lumen
Catalyst: Homologues of UXS, UDP-D-apiose synthase activity
Where:
  UDP-Xyl = UDP-alpha-D-xylose(2-)
  Homologues of UXS = any of LOC114379506, LOC114380031, LOC114379821, LOC114376672

Step 4. L-arabinose-->beta-L-arabinose 1-phosphate
Reaction: L-arabinose + ATP -> beta-L-arabinose 1-phosphate + ADP
Takes place in: cytosol
Catalyst: Homologues of L-arabinokinase-1, L-arabinokinase activity (EC 2.7.1.46)
Where:
  L-arabinose = L-arabinopyranose
  Homologues of L-arabinokinase-1 = any of LOC114384971, LOC114393671
Leads to: step 5

Step 5. beta-L-arabinose 1-phosphate+UTP->UDP-L-arabinose+diphosphate
Reaction: UTP + beta-L-arabinose 1-phosphate + H+ -> PPi + UDP-beta-L-arabinopyranose
Takes place in: cytosol
Catalyst: Homologues of USP, L-arabinokinase activity (EC 2.7.1.46)
Where:
  Homologues of USP = any of LOC114415459, LOC114410378

Step 6. UDP-arabinofuranose->UDP-L-arabinose
Reaction: UDP-beta-L-arabinofuranose -> UDP-beta-L-arabinopyranose
Takes place in: cytosol
Catalyst: UAM [Golgi membrane], UDP-arabinopyranose mutase activity (EC 5.4.99.30)
Where:
  UAM = complex of Homologues of UAM1/RGP1, Homologues of UAM2/RGP2, Ghost homologue of UAM3/RGP3
  Homologues of UAM1/RGP1 = any of LOC114399212, LOC114396556, LOC114381440, LOC114422744
  Homologues of UAM2/RGP2 = any of LOC114425177, LOC114396763

Step 7. UDP-L-arabinopyranose->UDP-Xyl
Reaction: UDP-beta-L-arabinopyranose -> UDP-Xyl
Takes place in: Golgi lumen
Catalyst: Homologues of UEL-1 [Golgi membrane], UDP-arabinose 4-epimerase activity (EC 5.1.3.5)
Where:
  Homologues of UEL-1 = any of LOC114388195, LOC114367833, LOC114421801, LOC114413041

Step 8. UDP-Xyl->UDP-L-arabinopyranose
Reaction: UDP-Xyl -> UDP-beta-L-arabinopyranose
Takes place in: Golgi lumen

Step 9. UDP-L-arabinose--->UDP-arabinofuranose
Reaction: UDP-beta-L-arabinopyranose -> UDP-beta-L-arabinofuranose
Takes place in: cytosol

Step 10. transport of UDP-AraF from cyt to Golgi
Reaction: UDP-beta-L-arabinofuranose [cytosol] -> UDP-beta-L-arabinofuranose [Golgi lumen]
Catalyst: Homologues of UAfT-1 [Golgi membrane], arabinose transmembrane transporter activity
Where:
  Homologues of UAfT-1 = any of LOC114376698, LOC114414991, LOC114408973, LOC114393694

Members (38): LOC114367833, LOC114376672, LOC114376698, LOC114379506, LOC114379821, LOC114380031, LOC114381440, LOC114382126, LOC114382397, LOC114384971, LOC114384985, LOC114387222, LOC114388195, LOC114392613, LOC114393671, LOC114393694, LOC114395034, LOC114395932, LOC114396556, LOC114396611, LOC114396763, LOC114398816, LOC114399212, LOC114400269, LOC114406273, LOC114408973, LOC114410378, LOC114411818, LOC114411947, LOC114413041, LOC114414991, LOC114415454, LOC114415459, LOC114421801, LOC114422691, LOC114422744, LOC114423575, LOC114425177

These steps make up the pathway: UDP-L-arabinose biosynthesis and transport
Plant Reactome R-GSO-1119574; GO: UDP-L-arabinose biosynthetic process (GO:0033358)

Part of: Carbohydrate metabolism